Glycerophospholipid metabolism in Alloiococcus otitis ATCC 51267

Class: Membrane lipid metabolism. Proteins placed by automatic annotation (unreviewed entries).

Member: glycerol-3-phosphate dehydrogenase [NAD(P)(+)] (EC 1.1.1.94); glycerol-3-phosphate dehydrogenase (NAD(+)) (EC 1.1.1.8). Genes: gpsA (HMPREF9698_01452, K9EBU5)
  sn-glycerol 3-phosphate + NAD(+) = dihydroxyacetone phosphate + NADH + H(+) [RHEA:11092]
  sn-glycerol 3-phosphate + NADP(+) = dihydroxyacetone phosphate + NADPH + H(+) [RHEA:11096]
